A KEGG organism pathway
Organism: Halioglobus sp. Uisw_031 (Prokaryotes > Bacteria > other Gammaproteobacteria > Halioglobus)
Projected from a reference pathway through KEGG orthologs, so not all of it need apply to this organism.
Only part of this genome's gene assignments is listed here.

## Reactions
  GTP => 2,5-Diamino-6-(5-phospho-D-ribosylamino)pyrimidin-4(3H)-one. GTP + 4 H2O <=> Formate + 2,5-Diamino-6-(5-phospho-D-ribosylamino)pyrimidin-4(3H)-one + 2 Orthophosphate (R00425, EC 3.5.4.25). Catalysed by 3,4-dihydroxy 2-butanone 4-phosphate synthase / GTP cyclohydrolase II: ribB (ABXT62_10660), ribB (ABXT62_13940).
  D-Ribulose 5-phosphate => L-3,4-Dihydroxybutan-2-one 4-phosphate. D-Ribulose 5-phosphate <=> L-3,4-Dihydroxybutan-2-one 4-phosphate + Formate (R07281, EC 4.1.99.12). Catalysed by 3,4-dihydroxy 2-butanone 4-phosphate synthase / GTP cyclohydrolase II: ribB.

This pathway is Riboflavin metabolism - Halioglobus sp. Uisw_031.
KEGG pathway haui00740
Class: Metabolism > Metabolism of cofactors and vitamins
